Organism: Aristophania vespae. Proteins placed by automatic annotation (unreviewed entries).

Sub-pathway: (S)-malate from fumarate
Step 1 of 1: fumarate hydratase (EC 4.2.1.2). Genes: fumC (GT348_02020, A0A6P1NCN8)
  (S)-malate = fumarate + H2O [RHEA:12460]

Sub-pathway: isocitrate from oxaloacetate
Step 1 of 2: citrate synthase (unknown stereospecificity) (EC 2.3.3.16); citrate (Si)-synthase (EC 2.3.3.1). Genes: GT348_04530 (A0A6P1NDR7)
  oxaloacetate + acetyl-CoA + H2O = citrate + CoA + H(+) [RHEA:16845]

Pathway: tricarboxylic acid cycle (carbohydrate metabolism) in Aristophania vespae.
